MapMan bin: Cell cycle organisation > cell cycle control > regulation > MuvB/DREAM regulatory complexes > E2F-DP dimer
Species: Carpinus fangiana
Database: MapMan bin assignment (PLAZA 5.0)
Identifier: 13.1.2.1.4
Parent bin: Cell cycle organisation > cell cycle control > regulation > MuvB/DREAM regulatory complexes
Child terms with annotated genes: Cell cycle organisation > cell cycle control > regulation > MuvB/DREAM regulatory complexes > E2F-DP dimer > component E2F (3); Cell cycle organisation > cell cycle control > regulation > MuvB/DREAM regulatory complexes > E2F-DP dimer > component DPa/b (1)

Cell cycle organisation > cell cycle control > regulation > MuvB/DREAM regulatory complexes > E2F-DP dimer > component E2F (3):
- Cfa009968
- Cfa013940
- Cfa016670

Cell cycle organisation > cell cycle control > regulation > MuvB/DREAM regulatory complexes > E2F-DP dimer > component DPa/b (1):
Cfa016032
